Pathway: Nitrogen metabolism - Puma concolor (puma)
KEGG pathway pcoo00910
Organism: Puma concolor (puma) (Eukaryotes > Animals > Mammals > Carnivora)
Derived from the reference map by orthology, which does not show that the pathway is active here.
Class: Metabolism > Energy metabolism

The biological process of the nitrogen cycle is a complex interplay among different microorganisms catalyzing different reactions, where nitrogen is found in various oxidation states ranging from +5 in nitrate to -3 in ammonia. The core nitrogen cycle involves four reduction pathways and two oxidation pathways. Nitrogen fixation is the process of reducing atmospheric molecular nitrogen to ammonia, a biologically useful reduced form incorporated into amino acids and other vital compounds. The ability of fixing atmospheric nitrogen by the nitrogenase enzyme complex is present in restricted prokaryotes (diazotrophs). The other reduction pathways are assimilatory nitrate reduction and dissimilatory nitrate reduction both for conversion to ammonia, and denitrification. Denitrification is a respiration in which nitrate or nitrite is reduced as a terminal electron acceptor under low oxygen or anoxic conditions, producing gaseous nitrogen compounds (N2, NO and N2O) to the atmosphere. The two oxidation pathways are nitrification and anaerobic ammonium oxidation (anammox). Nitrification is the oxidation of ammonia (NH3) with oxygen into nitrite followed by the oxidation of nitrite into nitrate. The first step is performed by ammonia-oxidizing microorganisms (e.g., Nitrosomonas and Nitrosococcus) and the second step by nitrite-oxidizing microorganisms (e.g., Nitrobacter). Anammox is a biochemical process of oxidizing ammonium (NH4+) into dinitrogen gas (N2) using nitrite as an electron acceptor. It occurs in the anammoxosome, a membrane bound compartment inside the cytoplasm, of anammox bacteria (e.g., Planctomycetes).

## Reactions
Ammonia => Carbamoyl phosphate. 2 ATP + Ammonia + CO2 + H2O <=> 2 ADP + Orthophosphate + Carbamoyl phosphate (R00149, EC 6.3.4.16). Catalysed by carbamoyl-phosphate synthase (ammonia): CPS1 (112866839).
Ammonia => L-Glutamine. ATP + L-Glutamate + Ammonia <=> ADP + Orthophosphate + L-Glutamine (R00253, EC 6.3.1.2). Catalysed by glutamine synthetase: GLUL (112857852).
L-Glutamate <=> Ammonia. L-Glutamate + NAD+ + H2O <=> 2-Oxoglutarate + Ammonia + NADH + H+ (R00243, EC 1.4.1.3). Catalysed by glutamate dehydrogenase (NAD(P)+): GLUD1 (112854269).
L-Glutamate <=> Ammonia. L-Glutamate + NADP+ + H2O <=> 2-Oxoglutarate + Ammonia + NADPH + H+ (R00248, EC 1.4.1.3). Catalysed by glutamate dehydrogenase (NAD(P)+): GLUD1.
CO2 => HCO3-. HCO3- + H+ <=> CO2 + H2O (R10092, EC 4.2.1.1). Catalysed by carbonic anhydrase: CA9 (112849356), CA12 (112856149), CA7 (112857368), CA5A (112857535), CA8 (112859352), CA3 (112859423), CA1 (112859454), CA13 (112859457), CA5B (112871605), CA6 (112871815); carbonic anhydrase 2: CA2 (112859736); carbonic anhydrase 4: CA4 (112854459).
